Pathway: Citrate cycle (TCA cycle) - Actinomyces lilanjuaniae
KEGG pathway alil00020
Organism: Actinomyces lilanjuaniae (Prokaryotes > Bacteria > Actinomycetota > Actinomyces)
Projected from a reference pathway through KEGG orthologs, so not all of it need apply to this organism.
Class: Metabolism > Carbohydrate metabolism

The citrate cycle (TCA cycle, Krebs cycle) is an important aerobic pathway for the final steps of the oxidation of carbohydrates and fatty acids. The cycle starts with acetyl-CoA, the activated form of acetate, derived from glycolysis and pyruvate oxidation for carbohydrates and from beta oxidation of fatty acids. The two-carbon acetyl group in acetyl-CoA is transferred to the four-carbon compound of oxaloacetate to form the six-carbon compound of citrate. In a series of reactions two carbons in citrate are oxidized to CO2 and the reaction pathway supplies NADH for use in the oxidative phosphorylation and other metabolic processes. The pathway also supplies important precursor metabolites including 2-oxoglutarate. At the end of the cycle the remaining four-carbon part is transformed back to oxaloacetate. According to the genome sequence data, many organisms seem to lack genes for the full cycle, but contain genes for specific segments.

Citrate cycle (TCA cycle, Krebs cycle) (module M00009, partly present):
Step 1: Acetyl-CoA + Oxaloacetate <=> Citrate. Citrate + CoA <=> Acetyl-CoA + H2O + Oxaloacetate (R00351, EC 2.3.3.1). Catalysed by citrate synthase: D5R93_10480.
Step 2: Citrate <=> Isocitrate. Reaction R01325 then R01900 or R01324. No gene is listed for this step.
Step 3: Isocitrate => 2-Oxoglutarate. Isocitrate + NADP+ <=> Oxalosuccinate + NADPH + H+ (R01899, EC 1.1.1.42). Catalysed by isocitrate dehydrogenase: D5R93_03710. Then: Oxalosuccinate <=> 2-Oxoglutarate + CO2 (R00268, EC 1.1.1.42). Catalysed by isocitrate dehydrogenase: D5R93_03710. Alternatively: Isocitrate + NADP+ <=> 2-Oxoglutarate + CO2 + NADPH + H+ (R00267, EC 1.1.1.42). Catalysed by isocitrate dehydrogenase: D5R93_03710.
Step 4: 2-Oxoglutarate + Enzyme N6-(lipoyl)lysine => [Dihydrolipoyllysine-residue succinyltransferase] S-succinyldihydrolipoyllysine. Reaction R00621 then R03316 or R01700. No gene is listed for this step.
Step 5: [Dihydrolipoyllysine-residue succinyltransferase] S-succinyldihydrolipoyllysine <=> Succinyl-CoA + Enzyme N6-(dihydrolipoyl)lysine. Reaction R02570. No gene is listed for this step.
Step 6: Enzyme N6-(dihydrolipoyl)lysine <=> Enzyme N6-(lipoyl)lysine. Enzyme N6-(dihydrolipoyl)lysine + NAD+ <=> Enzyme N6-(lipoyl)lysine + NADH + H+ (R07618, EC 1.8.1.4). Catalysed by dihydrolipoyl dehydrogenase: lpdA (D5R93_06065).
Step 7: Succinyl-CoA <=> Succinate. ATP + Succinate + CoA <=> ADP + Orthophosphate + Succinyl-CoA (R00405, EC 6.2.1.5). Catalysed by succinyl-CoA synthetase alpha subunit: sucD (D5R93_04010); succinyl-CoA synthetase beta subunit: D5R93_04005.
Step 8: Succinate <=> Fumarate. Quinone + Succinate <=> Hydroquinone + Fumarate (R02164, EC 1.3.5.1). Catalysed by succinate dehydrogenase flavoprotein subunit: D5R93_03425; succinate dehydrogenase iron-sulfur subunit: D5R93_03430; succinate dehydrogenase cytochrome b subunit: D5R93_03420.
Step 9: Fumarate <=> (S)-Malate. (S)-Malate <=> Fumarate + H2O (R01082, EC 4.2.1.2). Catalysed by fumarate hydratase, class II: fumC (D5R93_09230).
Step 10: (S)-Malate <=> Oxaloacetate. (S)-Malate + NAD+ <=> Oxaloacetate + NADH + H+ (R00342, EC 1.1.1.37). Catalysed by malate dehydrogenase: D5R93_04065.

Further reactions:
- Pyruvate + Thiamin diphosphate => 2-(alpha-Hydroxyethyl)thiamine diphosphate. Pyruvate + Thiamin diphosphate <=> 2-(alpha-Hydroxyethyl)thiamine diphosphate + CO2 (R00014, EC 1.2.4.1). Catalysed by pyruvate dehydrogenase E1 component: aceE (D5R93_05920).
- 2-(alpha-Hydroxyethyl)thiamine diphosphate + Enzyme N6-(lipoyl)lysine <=> [Dihydrolipoyllysine-residue acetyltransferase] S-acetyldihydrolipoyllysine + Thiamin diphosphate (R03270, EC 1.2.4.1). Catalysed by pyruvate dehydrogenase E1 component: aceE.
- Oxaloacetate => Phosphoenolpyruvate. GTP + Oxaloacetate <=> GDP + Phosphoenolpyruvate + CO2 (R00431, EC 4.1.1.32). Catalysed by phosphoenolpyruvate carboxykinase (GTP): D5R93_01935.
- Oxaloacetate => Phosphoenolpyruvate. ITP + Oxaloacetate <=> IDP + Phosphoenolpyruvate + CO2 (R00726, EC 4.1.1.32). Catalysed by phosphoenolpyruvate carboxykinase (GTP): D5R93_01935.

Compounds on the reference map, across all species:
Pyruvate; Acetyl-CoA; 2-Oxoglutarate; Oxaloacetate; Succinate; Thiamin diphosphate; Phosphoenolpyruvate; Succinyl-CoA; Fumarate; (S)-Malate; Citrate; Isocitrate; cis-Aconitate; 2-(alpha-Hydroxyethyl)thiamine diphosphate; Oxalosuccinate; 3-Carboxy-1-hydroxypropyl-ThPP; Enzyme N6-(lipoyl)lysine; Enzyme N6-(dihydrolipoyl)lysine; [Dihydrolipoyllysine-residue succinyltransferase] S-succinyldihydrolipoyllysine; [Dihydrolipoyllysine-residue acetyltransferase] S-acetyldihydrolipoyllysine

Related pathways:
- Glycolysis / Gluconeogenesis; Ascorbate and aldarate metabolism; Fatty acid biosynthesis; Oxidative phosphorylation; Arginine biosynthesis; Alanine, aspartate and glutamate metabolism; Valine, leucine and isoleucine degradation; Tyrosine metabolism; D-Amino acid metabolism; Glyoxylate and dicarboxylate metabolism
